Organism: Halarsenatibacter silvermanii. Proteins placed by automatic annotation (unreviewed entries).

Sub-pathway: 2-hydroxy-3-oxobutyl phosphate from D-ribulose 5-phosphate
Step 1 of 1: 3,4-dihydroxy-2-butanone-4-phosphate synthase (EC 4.1.99.12); GTP cyclohydrolase II (EC 3.5.4.25). Genes: ribBA (SAMN04488692_1115, A0A1G9NRL2)
  D-ribulose 5-phosphate = (2S)-2-hydroxy-3-oxobutyl phosphate + formate + H(+) [RHEA:18457]
  GTP + 4 H2O = 2,5-diamino-6-hydroxy-4-(5-phosphoribosylamino)-pyrimidine + formate + 2 phosphate + 3 H(+) [RHEA:23704]

Sub-pathway: 5-amino-6-(D-ribitylamino)uracil from GTP
Step 2 of 4: diaminohydroxyphosphoribosylaminopyrimidine deaminase (EC 3.5.4.26); 5-amino-6-(5-phosphoribosylamino)uracil reductase (EC 1.1.1.193). Genes: SAMN04488692_1113 (A0A1G9NRD2)
  2,5-diamino-6-hydroxy-4-(5-phosphoribosylamino)-pyrimidine + H2O + H(+) = 5-amino-6-(5-phospho-D-ribosylamino)uracil + NH4(+) [RHEA:21868]
  5-amino-6-(5-phospho-D-ribitylamino)uracil + NADP(+) = 5-amino-6-(5-phospho-D-ribosylamino)uracil + NADPH + H(+) [RHEA:17845]

Sub-pathway: riboflavin from 2-hydroxy-3-oxobutyl phosphate and 5-amino-6-(D-ribitylamino)uracil
Step 1 of 2: 6,7-dimethyl-8-ribityllumazine synthase (EC 2.5.1.78). Genes: ribH (SAMN04488692_1116, A0A1G9NR08)
  (2S)-2-hydroxy-3-oxobutyl phosphate + 5-amino-6-(D-ribitylamino)uracil = 6,7-dimethyl-8-(1-D-ribityl)lumazine + phosphate + 2 H2O + H(+) [RHEA:26152]

Pathway: riboflavin biosynthesis (cofactor biosynthesis) in Halarsenatibacter silvermanii.
